Predicted complex B2M-DLGAP5-NUSAP1-RAN and others
Organism: Homo sapiens
Complex Portal accession: CPX-24819

Components:
- RGPD1 (RANBP2-like and GRIP domain-containing protein 1, UniProt P0DJD0)
- RGPD2 (RANBP2-like and GRIP domain-containing protein 2, UniProt P0DJD1)
- RCC1 (Regulator of chromosome condensation, UniProt P18754)
- RANGAP1 (Ran GTPase-activating protein 1, UniProt P46060)
- B2M (Beta-2-microglobulin, UniProt P61769)
- SUMO2 (Small ubiquitin-related modifier 2, UniProt P61956)
- RAN (GTP-binding nuclear protein Ran, UniProt P62826)
- UBE2I (SUMO-conjugating enzyme UBC9, UniProt P63279)
- DLGAP5 (DLG-associated protein 5, UniProt Q15398)
- NUSAP1 (Nucleolar and spindle-associated protein 1, UniProt Q9BXS6)

hu.MAP: huMAP3_06494.1
Evidence: machine learning method evidence used in automatic assertion (ECO:0008004)